One subsystem of EMBL GEMs Glaciecola nitratireducens FR1064, a genome-scale metabolic model of Glaciecola nitratireducens FR1064: 10 reactions and 17 genes.
The model file names no subsystems; reactions are grouped by the subsystem or pathway that their identifiers have in BiGG, VMH, KEGG or MetaCyc, so a group may be only a fragment of its pathway.

1. Fumarase, EC 4.2.1.2
   Fumarate + H2O ⇌ L-Malate  (cytosol)
   Genes: WP_014108935.1 or WP_014109596.1

2. Malate dehydrogenase, EC 1.1.1.37
   L-Malate + NAD+ ⇌ H+ + NADH + Oxaloacetate  (cytosol)
   Genes: WP_014107761.1

3. Citrate synthase, EC 2.3.3.3
   Acetyl-CoA + H2O + Oxaloacetate → Citrate + CoA + H+  (cytosol)
   Genes: WP_014109017.1 or WP_014110394.1

4. Aconitase, EC 4.2.1.3
   Citrate ⇌ Isocitrate  (cytosol)
   Genes: WP_014107710.1 or WP_014109595.1

5. Aconitase (half-reaction B, Isocitrate hydro-lyase), EC 4.2.1.3
   Cis-Aconitate + H2O ⇌ Isocitrate  (cytosol)
   Genes: WP_014107710.1 or WP_014109595.1

6. Isocitrate dehydrogenase (NADP), EC 1.1.1.42
   Isocitrate + NADP+ ⇌ 2-Oxoglutarate + CO2 + NADPH  (cytosol)
   Genes: WP_014109115.1

7. 2-Oxogluterate dehydrogenase, EC 2.3.1.61
   2-Oxoglutarate + CoA + NAD+ → CO2 + NADH + Succinyl-CoA  (cytosol)
   Genes: WP_014109011.1 and WP_014109012.1 and WP_014109641.1

8. Succinyl-CoA synthetase (ADP-forming), EC 6.2.1.5
   ATP + CoA + Succinate ⇌ ADP + Phosphate + Succinyl-CoA  (cytosol)
   Genes: WP_014109009.1 and WP_014109010.1

9. Aconitase (half-reaction A, Citrate hydro-lyase), EC 4.2.1.3
   Citrate ⇌ Cis-Aconitate + H2O  (cytosol)
   Genes: WP_014107710.1 or WP_014109595.1

10. Succinate dehydrogenase, EC 1.3.5.1
   FADH2 + Fumarate → FAD + Succinate  (cytosol)
   Genes: WP_014109013.1 and WP_014109014.1 and WP_014109015.1 and WP_041246380.1

Subsystem: Citric Acid Cycle